Organism: Seohaeicola zhoushanensis. Proteins placed by automatic annotation (unreviewed entries).

Sub-pathway: XMP from IMP
Step 1 of 1: IMP dehydrogenase (EC 1.1.1.205). Genes: guaB (GCM10017056_34370, A0A8J3H096)
  IMP + NAD(+) + H2O = XMP + NADH + H(+) [RHEA:11708]

Pathway: XMP biosynthesis via de novo pathway (purine metabolism) in Seohaeicola zhoushanensis.
